Pathway: Homologous recombination - Shinella sumterensis
KEGG pathway ssum03440
Organism: Shinella sumterensis (Prokaryotes > Bacteria > Alphaproteobacteria > Shinella)
The steps and any description are KEGG's general ones. This genome's genes are matched to them by orthology.
Class: Genetic Information Processing > Replication and repair

Homologous recombination (HR) is essential for the accurate repair of DNA double-strand breaks (DSBs), potentially lethal lesions. HR takes place in the late S-G2 phase of the cell cycle and involves the generation of a single-stranded region of DNA, followed by strand invasion, formation of a Holliday junction, DNA synthesis using the intact strand as a template, branch migration and resolution. It is investigated that RecA/Rad51 family proteins play a central role. The breast cancer susceptibility protein Brca2 and the RecQ helicase BLM (Bloom syndrome mutated) are tumor suppressors that maintain genome integrity, at least in part, through HR.

Genes
recJ (Q9314_01125): single-stranded-DNA-specific exonuclease RecJ [K07462; EC 3.1.-.-]
Q9314_00970: single-stranded DNA-binding protein [K03111]
Q9314_02695: single-stranded DNA-binding protein [K03111]
Q9314_12005: single-stranded DNA-binding protein [K03111]
Q9314_27425: single-stranded DNA-binding protein [K03111]
Q9314_28315: single-stranded DNA-binding protein [K03111]
recF (Q9314_08835): DNA replication/repair protein RecF [K03629]
recO (Q9314_04715): DNA repair protein RecO [K03584]
recR (Q9314_08070): recombination mediator RecR [K06187]
recA (Q9314_18810): recombinase RecA [K03553]
polA (Q9314_08905): DNA polymerase I [K02335; EC 2.7.7.7]
ruvA (Q9314_15020): Holliday junction branch migration protein RuvA [K03550]
ruvB (Q9314_15025): Holliday junction branch migration DNA helicase RuvB [K03551; EC 5.6.2.4]
ruvC (Q9314_15005): crossover junction endodeoxyribonuclease RuvC [K01159; EC 3.1.21.10]
recG (Q9314_01770): ATP-dependent DNA helicase RecG [K03655; EC 5.6.2.4]
dnaE (Q9314_03580): DNA polymerase III subunit alpha [K02337; EC 2.7.7.7]
dnaN (Q9314_09505): DNA polymerase III subunit beta [K02338; EC 2.7.7.7]
Q9314_08085: DNA polymerase III subunit gamma/tau [K02343; EC 2.7.7.7]
holA (Q9314_10645): DNA polymerase III subunit delta [K02340; EC 2.7.7.7]
Q9314_01060: DNA polymerase III subunit delta' [K02341; EC 2.7.7.7]
dnaQ (Q9314_10580): DNA polymerase III subunit epsilon [K02342; EC 2.7.7.7]
Q9314_25610: 3'-5' exonuclease [K02342; EC 2.7.7.7]
Q9314_04380: DNA polymerase III subunit chi [K02339; EC 2.7.7.7]
Q9314_12825: primosomal protein N' [K04066; EC 5.6.2.4]
